Guanine degradation in Halomonas binhaiensis

Class: Purine metabolism. Proteins placed by automatic annotation (unreviewed entries).

Sub-pathway: xanthine from guanine
Step 1 of 1: guanine deaminase (EC 3.5.4.3). Genes: guaD (E4T21_10605, A0A5C1NIQ8)
  guanine + H2O + H(+) = xanthine + NH4(+) [RHEA:14665]
